One subsystem of Aliivibrio_sp__A13_bc59__testmultiplegenomes_RAST_fbamodel_SEED_model (TheMEMOLab/SalmonMicrobialGenomeAtlas_SMGA), a genome-scale metabolic model of Aliivibrio sp.: 9 reactions and 8 genes.
The model file names no subsystems; reactions are grouped by the subsystem or pathway that their identifiers have in BiGG, VMH, KEGG or MetaCyc, so a group may be only a fragment of its pathway.

1. D ribulose 5 phosphate formate lyase L 3 4 dihydroxybutan 2 one 4 phosphate forming, EC 4.1.99.12
   D-Ribulose5-phosphate => Formate + H+ + 3-4-dihydroxy-2-butanone4-phosphate  (cytosol_0)
   Genes: Aliivibrio_sp._A13_bc59__testmultiplegenomes.RAST.CDS.275

2. 5 amino 6 D ribitylaminouracil butanedionetransferase, EC 2.5.1.78
   4--1-D-Ribitylamino-5-aminouracil + 3-4-dihydroxy-2-butanone4-phosphate => 2 H2O + Phosphate + H+ + 6-7-Dimethyl-8--1-D-ribityllumazine  (cytosol_0)
   Genes: Aliivibrio_sp._A13_bc59__testmultiplegenomes.RAST.CDS.276

3. 6 7 Dimethyl 8 1 D ribityllumazine 6 7 dimethyl 8 1 D ribityllumazine 2 3 butanediyltransferase, EC 2.5.1.9
   H+ + 2 6-7-Dimethyl-8--1-D-ribityllumazine => Riboflavin + 4--1-D-Ribitylamino-5-aminouracil  (cytosol_0)
   Genes: Aliivibrio_sp._A13_bc59__testmultiplegenomes.RAST.CDS.1064 or Aliivibrio_sp._A13_bc59__testmultiplegenomes.RAST.CDS.274

4. ATP:riboflavin 5'-phosphotransferase, EC 2.7.1.26
   ATP + Riboflavin <=> ADP + FMN + H+  (cytosol_0)
   Genes: Aliivibrio_sp._A13_bc59__testmultiplegenomes.RAST.CDS.25

5. ATP:FMN adenylyltransferase, EC 2.7.7.2
   ATP + FMN => PPi + FAD  (cytosol_0)
   Genes: Aliivibrio_sp._A13_bc59__testmultiplegenomes.RAST.CDS.25

6. GTP 7 8 8 9 dihydrolase diphosphate forming, EC 3.5.4.25
   3 H2O + GTP => PPi + Formate + 3 H+ + 2,5-Diamino-6-(5'-phosphoribosylamino)-4-pyrimidineone  (cytosol_0)
   Genes: Aliivibrio_sp._A13_bc59__testmultiplegenomes.RAST.CDS.275 or Aliivibrio_sp._A13_bc59__testmultiplegenomes.RAST.CDS.774

7. 2 5 Diamino 6 hydroxy 4 5 phosphoribosylamino pyrimidine 2 aminohydrolase, EC 3.5.4.26
   H2O + H+ + 2,5-Diamino-6-(5'-phosphoribosylamino)-4-pyrimidineone => NH3 + 5-Amino-6--5-phosphoribosylaminouracil  (cytosol_0)
   Genes: Aliivibrio_sp._A13_bc59__testmultiplegenomes.RAST.CDS.272 or Aliivibrio_sp._A13_bc59__testmultiplegenomes.RAST.CDS.273

8. 5-amino-6-(5-phosphoribitylamino)uracil:NADP+ 1'-oxidoreductase, EC 1.1.1.193
   NADP + 5-Amino-6--5-phosphoribitylaminouracil <=> NADPH + H+ + 5-Amino-6--5-phosphoribosylaminouracil  (cytosol_0)
   Genes: Aliivibrio_sp._A13_bc59__testmultiplegenomes.RAST.CDS.272 or Aliivibrio_sp._A13_bc59__testmultiplegenomes.RAST.CDS.273

9. 2,5-diamino-6-ribitylamino-4(3H)-pyrimidinone 5'-phosphate deaminase, EC 3.5.4.-
   H2O + H+ + 2,5-diamino-6-ribitylamino-4(3H)-pyrimidinone 5'-phosphate => NH3 + 5-Amino-6--5-phosphoribitylaminouracil  (cytosol_0)
   Genes: Aliivibrio_sp._A13_bc59__testmultiplegenomes.RAST.CDS.272 or Aliivibrio_sp._A13_bc59__testmultiplegenomes.RAST.CDS.273

Subsystem: Riboflavin metabolism